Organism: Sulfuricurvum kujiense DSM 16994. Proteins placed by automatic annotation (unreviewed entries).

Member: thymidylate synthase (FAD) (EC 2.1.1.148). Genes: thyX (Sulku_0112, E4TWU9)
  dUMP + (6R)-5,10-methylene-5,6,7,8-tetrahydrofolate + NADPH + H(+) = dTMP + (6S)-5,6,7,8-tetrahydrofolate + NADP(+) [RHEA:29043]

Pathway: dTTP biosynthesis (pyrimidine metabolism) in Sulfuricurvum kujiense DSM 16994.
